EMBL GEMs Mycobacterium sinense E1572: Transport, Outer Membrane Porin
Organism: Mycobacterium sinense E1572
26 reactions.
The model file names no subsystems; reactions are grouped by the subsystem or pathway that their identifiers have in BiGG, VMH, KEGG or MetaCyc, so a group may be only a fragment of its pathway.

1. 3 hydroxyphenylacetic acid transport via diffusion extracellular to periplasm
   3 Hydroxyphenylacetic acid [extracellular space] <-> 3 Hydroxyphenylacetic acid [periplasm]

2. LalaDgluMdap (tripeptide) transport via diffusion (extracellular to periplasm)
   L-alanine-D-glutamate-meso-2,6-diaminoheptanedioate [extracellular space] <-> L-alanine-D-glutamate-meso-2,6-diaminoheptanedioate [periplasm]

3. LalaDgluMdapDala (pentapeptide) transport via diffusion (extracellular to periplasm)
   L-alanine-D-glutamate-meso-2,6-diaminoheptanedioate-D-alanine [extracellular space] <-> L-alanine-D-glutamate-meso-2,6-diaminoheptanedioate-D-alanine [periplasm]

4. D-alanyl-D-alanine (DalaDala) transport via diffusion (extracellular to periplasm)
   D-Alanyl-D-alanine [extracellular space] <-> D-Alanyl-D-alanine [periplasm]

5. GlcNAc-anhMurNAc transport via diffusion (extracellular to periplasm)
   N-Acetyl-D-glucosamine(anhydrous)N-Acetylmuramic acid [extracellular space] <-> N-Acetyl-D-glucosamine(anhydrous)N-Acetylmuramic acid [periplasm]

6. Butanesulfonate transport via diffusion (extracellular to periplasm)
   Butanesulfonate [extracellular space] <-> Butanesulfonate [periplasm]

7. Calcium (Ca+2) transport via diffusion (extracellular to periplasm), EC 3.6.3.8
   Calcium [extracellular space] <-> Calcium [periplasm]

8. Cadmium (Cd+2) transport via diffusion (extracellular to periplasm)
   Cadmium [extracellular space] <-> Cadmium [periplasm]

9. Cobalt (Co+2) transport via diffusion (extracellular to periplasm)
   Co2+ [extracellular space] <-> Co2+ [periplasm]

10. L-carnitine transport via diffusion (extracellular to periplasm)
   L-Carnitine [extracellular space] <-> L-Carnitine [periplasm]

11. Copper (Cu+2) transport via diffusion (extracellular to periplasm)
   Cu2+ [extracellular space] <-> Cu2+ [periplasm]

12. Cyanate transport via diffusion (extracellular to periplasm)
   Cyanate [extracellular space] <-> Cyanate [periplasm]

13. D-Alanine transport via diffusion (extracellular to periplasm)
   D-Alanine [extracellular space] <-> D-Alanine [periplasm]

14. Decanoate transport via diffusion (extracellular to periplasm)
   Decanoate (n-C10:0) [extracellular space] <-> Decanoate (n-C10:0) [periplasm]

15. Iron (II) transport via diffusion (extracellular to periplasm)
   Fe2+ [extracellular space] <-> Fe2+ [periplasm]

16. Glycerophoglycerol transport via diffusion (extracellular to periplasm)
   Glycerophosphoglycerol [extracellular space] <-> Glycerophosphoglycerol [periplasm]

17. D-gluconate transport via diffusion (extracellular to periplasm)
   D-Gluconate [extracellular space] <-> D-Gluconate [periplasm]

18. Glucose transport via diffusion (extracellular to periplasm)
   D-Glucose [extracellular space] <-> D-Glucose [periplasm]

19. Glycine betaine transport via diffusion (extracellular to periplasm)
   Glycine betaine [extracellular space] <-> Glycine betaine [periplasm]

20. Glycerol-3-phosphate transport via diffusion (extracellular to periplasm)
   Glycerol 3-phosphate [extracellular space] <-> Glycerol 3-phosphate [periplasm]

21. H2O transport via diffusion (extracellular to periplasm)
   H2O [extracellular space] <-> H2O [periplasm]
   Genes: none (spontaneous)

22. Potassium transport via diffusion (extracellular to periplasm)
   Potassium [extracellular space] <-> Potassium [periplasm]

23. Methanesulfonate transport via diffusion (extracellular to periplasm)
   Methanesulfonate [extracellular space] <-> Methanesulfonate [periplasm]

24. Nitrious oxide transport via diffusion (extracellular to periplasm)
   Nitrous oxide [extracellular space] <-> Nitrous oxide [periplasm]

25. Ammonia transport via diffusion (extracellular to periplasm)
   Ammonium [extracellular space] <-> Ammonium [periplasm]
   Genes: none (spontaneous)

26. Octanoate transport via diffusion (extracellular to periplasm)
   Octanoate (n-C8:0) [extracellular space] <-> Octanoate (n-C8:0) [periplasm]